Protein homeostasis > ubiquitin-proteasome system > ubiquitin-fold protein conjugation > Cullin-based ubiquitylation complexes > SKP1-CUL1-FBX (SCF) E3 ubiquitin ligase complexes > target protein binding component SKP1/ASK1
Quercus lobata, MapMan bin assignment (PLAZA 5.0)

Identifier: 19.2.2.8.1.2
Parent bin: Protein homeostasis > ubiquitin-proteasome system > ubiquitin-fold protein conjugation > Cullin-based ubiquitylation complexes > SKP1-CUL1-FBX (SCF) E3 ubiquitin ligase complexes

Genes assigned to this bin (18):
- QL10p018806
- LOC115950295 (SKP1-like protein 1B)
- LOC115986943 (SKP1-like protein 20)
- QL08p018687
- QL08p048301
- LOC115968378 (SKP1-like protein 1B)
- LOC115988154 (SKP1-like protein 4)
- QL04p087293
- LOC115986063 (SKP1-like protein 1A)
- QL11p050733
- QL93p2023_0076
- QL11p050746
- LOC115974533 (SKP1-like protein 1B)
- LOC115967764 (SKP1-like protein 1A)
- QL08p054747
- QL01p024696
- QL05p062675
- LOC115968830 (SKP1-like protein 1B)
